Organism: Bos taurus
EC: 2.4.1.17

Reactions catalysed
Ceramide (d18:1/18:0) => Galactosylceramide (d18:1/16:0)

Function
UDP-glucuronosyltransferases catalyze phase II biotransformation reactions in which lipophilic substrates are conjugated with glucuronic acid to increase water solubility and enhance excretion. They are of major importance in the conjugation and subsequent elimination of potentially toxic xenobiotics and endogenous compounds (By similarity).

Enzyme or complex: 2-hydroxyacylsphingosine 1-beta-galactosyltransferase (UDP-glucuronosyltransferase 3A1, UGT3A1, UniProt Q1LZI1)